Organism: Leptospira brenneri. Proteins placed by automatic annotation (unreviewed entries).

Sub-pathway: L-serine from 3-phospho-D-glycerate
Step 1 of 3: phosphoglycerate dehydrogenase (EC 1.1.1.95); 2-oxoglutarate reductase (EC 1.1.1.399). Genes: EHQ30_16955 (A0A2M9Y1E1)
  (2R)-3-phosphoglycerate + NAD(+) = 3-phosphooxypyruvate + NADH + H(+) [RHEA:12641]
  (R)-2-hydroxyglutarate + NAD(+) = 2-oxoglutarate + NADH + H(+) [RHEA:49612]
Step 2 of 3: phosphoserine transaminase (EC 2.6.1.52). Genes: serC (EHQ30_00485, A0A5F1Z750)
  O-phospho-L-serine + 2-oxoglutarate = 3-phosphooxypyruvate + L-glutamate [RHEA:14329]
  4-(phosphooxy)-L-threonine + 2-oxoglutarate = (R)-3-hydroxy-2-oxo-4-phosphooxybutanoate + L-glutamate [RHEA:16573]
Step 3 of 3: phosphoserine phosphatase (EC 3.1.3.3). Genes: serB (EHQ30_09850, A0A2M9XZ70)
  O-phospho-D-serine + H2O = D-serine + phosphate [RHEA:24873]
  O-phospho-L-serine + H2O = L-serine + phosphate [RHEA:21208]

Pathway: L-serine biosynthesis (amino-acid biosynthesis) in Leptospira brenneri.
